A KEGG organism pathway
Organism: Flavobacterium johnsoniae UW101 (Prokaryotes > Bacteria > Bacteroidota > Flavobacterium)
Projected from a reference pathway through KEGG orthologs, so not all of it need apply to this organism.

Interactions and regulation (reference wiring, genes placed by orthology):
  Fjoh_2511 [iscS]/Fjoh_3007 [iscS]/Fjoh_4203 [iscS] activates Fjoh_2623 [TST].
  Fjoh_4640 [moaD] binds Fjoh_1597 [moeB]/Fjoh_4639 [moeZR].
  Fjoh_4640 [moaD] activates Fjoh_4638 [MOCS2B].
  Fjoh_2511 [iscS]/Fjoh_3007 [iscS]/Fjoh_4203 [iscS] activates Fjoh_1597 [moeB]/Fjoh_4639 [moeZR].

Genes:
  Fjoh_2511: aminotransferase, class V [K04487; EC 2.8.1.7]
  Fjoh_3007: aminotransferase, class V [K04487; EC 2.8.1.7]
  Fjoh_4203: aminotransferase, class V [K04487; EC 2.8.1.7]
  Fjoh_2623: Rhodanese domain protein [K01011; EC 2.8.1.1, 2.8.1.2]
  Fjoh_2388: tRNA (5-methylaminomethyl-2-thiouridylate)-methyltransferase [K00566; EC 2.8.1.13]
  Fjoh_4638: molybdopterin biosynthesis MoaE protein [K03635; EC 2.8.1.12]
  Fjoh_4636: GTP cyclohydrolase subunit MoaA [K03639; EC 4.1.99.22]
  Fjoh_4640: thiamineS protein [K03636]
  Fjoh_1597: UBA/THIF-type NAD/FAD binding protein [K21029; EC 2.7.7.80]
  Fjoh_4639: UBA/THIF-type NAD/FAD binding protein [K21147; EC 2.7.7.80, 2.7.7.-, 2.8.1.11, 2.8.1.-]
  Fjoh_1604: thiamine biosynthesis protein ThiS [K03154]

The pathway described above: Sulfur relay system - Flavobacterium johnsoniae UW101
KEGG pathway fjo04122
Class: Genetic Information Processing > Folding, sorting and degradation
